Pyruvate metabolism - Bacillus aquiflavi
KEGG pathway baqu00620
Organism: Bacillus aquiflavi (Prokaryotes > Bacteria > Bacilli > Bacillus)
Projected from a reference pathway through KEGG orthologs, so not all of it need apply to this organism.
Class: Metabolism > Carbohydrate metabolism

[Phosphate acetyltransferase-acetate kinase pathway, acetyl-CoA => acetate (module M00579, complete in this genome)]
1. Acetyl-CoA <=> Acetyl phosphate. Acetyl-CoA + Orthophosphate <=> CoA + Acetyl phosphate (R00230, EC 2.3.1.8). Catalysed by phosphate acetyltransferase: pta (K6959_15440).
2. Acetyl phosphate <=> Acetate. ATP + Acetate <=> ADP + Acetyl phosphate (R00315, EC 2.7.2.1). Catalysed by acetate kinase: K6959_12885.

[Further reactions]
- Pyruvate <=> Acetyl-CoA. 2 Reduced ferredoxin + Acetyl-CoA + CO2 + 2 H+ <=> 2 Oxidized ferredoxin + Pyruvate + CoA (R01196, EC 1.2.7.1, 1.2.7.11). Catalysed by pyruvate ferredoxin oxidoreductase alpha subunit: K6959_04715; pyruvate ferredoxin oxidoreductase gamma subunit: K6959_04710; 2-oxoglutarate/2-oxoacid ferredoxin oxidoreductase subunit alpha: K6959_06295; 2-oxoglutarate/2-oxoacid ferredoxin oxidoreductase subunit beta: K6959_06300.
- Pyruvate + Thiamin diphosphate => 2-(alpha-Hydroxyethyl)thiamine diphosphate. Pyruvate + Thiamin diphosphate <=> 2-(alpha-Hydroxyethyl)thiamine diphosphate + CO2 (R00014, EC 1.2.4.1). Catalysed by pyruvate dehydrogenase E1 component subunit alpha: pdhA (K6959_05035); pyruvate dehydrogenase E1 component subunit beta: K6959_05040.
- 2-(alpha-Hydroxyethyl)thiamine diphosphate + Enzyme N6-(lipoyl)lysine <=> [Dihydrolipoyllysine-residue acetyltransferase] S-acetyldihydrolipoyllysine + Thiamin diphosphate (R03270, EC 1.2.4.1). Catalysed by pyruvate dehydrogenase E1 component subunit alpha: pdhA; pyruvate dehydrogenase E1 component subunit beta: K6959_05040.
- [Dihydrolipoyllysine-residue acetyltransferase] S-acetyldihydrolipoyllysine <=> Acetyl-CoA + Enzyme N6-(dihydrolipoyl)lysine. Acetyl-CoA + Enzyme N6-(dihydrolipoyl)lysine <=> CoA + [Dihydrolipoyllysine-residue acetyltransferase] S-acetyldihydrolipoyllysine (R02569, EC 2.3.1.12). Catalysed by pyruvate dehydrogenase E2 component (dihydrolipoyllysine-residue acetyltransferase): K6959_14325, K6959_05045.
- Oxaloacetate <=> (S)-Malate. (S)-Malate + NAD+ <=> Oxaloacetate + NADH + H+ (R00342, EC 1.1.1.37). Catalysed by malate dehydrogenase: mdh (K6959_12715).
- Phosphoenolpyruvate => Pyruvate. ATP + Pyruvate <=> ADP + Phosphoenolpyruvate (R00200, EC 2.7.1.40). Catalysed by pyruvate kinase: pyk (K6959_12745).
- Acetate <=> Acetyl adenylate. ATP + Acetate <=> Diphosphate + Acetyl adenylate (R00316, EC 6.2.1.1). Catalysed by acetyl-CoA synthetase: K6959_12925.
- Acetyl adenylate <=> Acetyl-CoA. Acetyl adenylate + CoA <=> AMP + Acetyl-CoA (R00236, EC 6.2.1.1). Catalysed by acetyl-CoA synthetase: K6959_12925.
- Acetyl-CoA => Acetoacetyl-CoA. 2 Acetyl-CoA <=> CoA + Acetoacetyl-CoA (R00238, EC 2.3.1.9). Catalysed by acetyl-CoA C-acetyltransferase: K6959_10405, K6959_15350, K6959_03705, K6959_08025.
- Acetyl-CoA => (S)-Malate. (S)-Malate + CoA <=> Acetyl-CoA + H2O + Glyoxylate (R00472, EC 2.3.3.9). Catalysed by malate synthase: aceB (K6959_01130).
- (S)-Malate <=> Pyruvate. (S)-Malate + NAD+ <=> Pyruvate + CO2 + NADH + H+ (R00214, EC 1.1.1.38). Catalysed by malate dehydrogenase (oxaloacetate-decarboxylating): K6959_12770, K6959_03000.
- Pyruvate => Oxaloacetate. ATP + Pyruvate + HCO3- <=> ADP + Orthophosphate + Oxaloacetate (R00344, EC 6.4.1.1). Catalysed by pyruvate carboxylase: pyc (K6959_05170).
- Acetate <=> Acetyl-CoA. Succinyl-CoA + Acetate <=> Acetyl-CoA + Succinate (R10343, EC 2.8.3.18). Catalysed by succinyl-CoA:acetate CoA-transferase: K6959_15585.
- Acetyl-CoA => Malonyl-CoA. ATP + Acetyl-CoA + HCO3- <=> ADP + Orthophosphate + Malonyl-CoA (R00742, EC 6.4.1.2). Catalysed by acetyl-CoA carboxylase, biotin carboxylase subunit: accC (K6959_10725), K6959_05380; acetyl-CoA carboxylase carboxyl transferase subunit beta: accD (K6959_12760); acetyl-CoA carboxylase biotin carboxyl carrier protein: accB (K6959_10730).
- Acetyl-CoA => alpha-Isopropylmalate. alpha-Isopropylmalate + CoA <=> Acetyl-CoA + 3-Methyl-2-oxobutanoic acid + H2O (R01213, EC 2.3.3.13). Catalysed by 2-isopropylmalate synthase: K6959_12170.
- Oxaloacetate <=> Phosphoenolpyruvate. ATP + Oxaloacetate <=> ADP + Phosphoenolpyruvate + CO2 (R00341, EC 4.1.1.49). Catalysed by phosphoenolpyruvate carboxykinase (ATP): pckA (K6959_13325).
- Phosphoenolpyruvate => Pyruvate. Nucleoside triphosphate + Pyruvate <=> NDP + Phosphoenolpyruvate (R02320, EC 2.7.1.40). Catalysed by pyruvate kinase: pyk.
- (S)-Malate <=> Fumarate. (S)-Malate <=> Fumarate + H2O (R01082, EC 4.2.1.2). Catalysed by fumarate hydratase, class I: K6959_02240; fumarate hydratase, class II: fumC (K6959_03265).
- (S)-Malate <=> Oxaloacetate. (S)-Malate + FAD <=> Oxaloacetate + FADH2 (R01257, EC 1.1.5.4). Catalysed by malate dehydrogenase (quinone): K6959_16225.
- Acetaldehyde <=> Acetyl-CoA. Acetaldehyde + CoA + NAD+ <=> Acetyl-CoA + NADH + H+ (R00228, EC 1.2.1.10). Catalysed by acetaldehyde dehydrogenase: K6959_02300.
- Acetaldehyde <=> Acetate. Acetaldehyde + NAD+ + H2O <=> Acetate + NADH + H+ (R00710, EC 1.2.1.3). Catalysed by aldehyde dehydrogenase (NAD+): K6959_12375, K6959_14280, K6959_07155.
- (R)-S-Lactoylglutathione => (R)-Lactate. (R)-S-Lactoylglutathione + H2O <=> Glutathione + (R)-Lactate (R01736, EC 3.1.2.6). Catalysed by hydroxyacylglutathione hydrolase: K6959_10925, K6959_07495.
- Methylglyoxal <=> (S)-Lactaldehyde. (S)-Lactaldehyde + NADP+ <=> Methylglyoxal + NADPH + H+ (R02260, EC 1.1.1.283). Catalysed by methylglyoxal/glyoxal reductase: K6959_03025.

[Compounds on the reference map, across all species]
Pyruvate; Acetyl-CoA; Acetate; Oxaloacetate; Succinate; Formate; Thiamin diphosphate; Phosphoenolpyruvate; Malonyl-CoA; Acetaldehyde; Fumarate; (S)-Malate; (S)-Lactate; Acetyl phosphate; (R)-Lactate; Acetoacetyl-CoA; (S)-Lactaldehyde; Ethanol; Methylglyoxal; (R)-Lactaldehyde; (R)-2-Hydroxybutane-1,2,4-tricarboxylate; (R)-2-Ethylmalate; alpha-Isopropylmalate; Acetylenedicarboxylate; (R)-S-Lactoylglutathione; 2-Hydroxyethylenedicarboxylate; 2-(alpha-Hydroxyethyl)thiamine diphosphate; Acetyl adenylate; 2-Propylmalate; Enzyme N6-(lipoyl)lysine; Enzyme N6-(dihydrolipoyl)lysine; [Dihydrolipoyllysine-residue acetyltransferase] S-acetyldihydrolipoyllysine

[Modules complete in this genome]
- Phosphate acetyltransferase-acetate kinase pathway, acetyl-CoA => acetate (M00579)

[Related pathways]
- Glycolysis / Gluconeogenesis; Citrate cycle (TCA cycle); Fatty acid biosynthesis; Alanine, aspartate and glutamate metabolism; Glycine, serine and threonine metabolism; Valine, leucine and isoleucine biosynthesis; Lysine biosynthesis; Glyoxylate and dicarboxylate metabolism; Propanoate metabolism; Butanoate metabolism; Nicotinate and nicotinamide metabolism
